Carbon fixation in photosynthetic organisms - Setaria viridis (green foxtail)
KEGG pathway svs00710
Organism: Setaria viridis (green foxtail) (Eukaryotes > Plants > Monocots > Grass family)
The steps and any description are KEGG's general ones. This genome's genes are matched to them by orthology.
Only part of this genome's gene assignments is listed here.
Class: Metabolism > Energy metabolism

## C4-dicarboxylic acid cycle, NAD - malic enzyme type (module M00171, complete in this genome)
Step 1: Phosphoenolpyruvate => Oxaloacetate. Orthophosphate + Oxaloacetate <=> H2O + Phosphoenolpyruvate + CO2 (R00345, EC 4.1.1.31). Catalysed by phosphoenolpyruvate carboxylase: 117835252, 117843888, 117854270, 117858341, 117858575.
Step 2: Oxaloacetate <=> L-Aspartate. L-Aspartate + 2-Oxoglutarate <=> Oxaloacetate + L-Glutamate (R00355, EC 2.6.1.1). Catalysed by aspartate aminotransferase, cytoplasmic: 117856971; aspartate aminotransferase, mitochondrial: 117852372, 117853026.
Step 3: L-Aspartate <=> Oxaloacetate. Reaction R00355 (117856971, 117852372, 117853026), as in step 2 of module M00171.
Step 4: Oxaloacetate => (S)-Malate. (S)-Malate + NAD+ <=> Oxaloacetate + NADH + H+ (R00342, EC 1.1.1.37). Catalysed by malate dehydrogenase: 117838656, 117864487; malate dehydrogenase: 117841031, 117842850, 117848189, 117848209, 117850077, 117858487, 117860179.
Step 5: (S)-Malate => Pyruvate. (S)-Malate + NAD+ <=> Pyruvate + CO2 + NADH + H+ (R00214, EC 1.1.1.39). Catalysed by malate dehydrogenase (decarboxylating): 117836304, 117844898.
Step 6: Pyruvate <=> L-Alanine. L-Alanine + 2-Oxoglutarate <=> Pyruvate + L-Glutamate (R00258, EC 2.6.1.2). Catalysed by alanine transaminase: 117835945, 117839736, 117845975; glutamate--glyoxylate aminotransferase: 117845035.
Step 7: L-Alanine <=> Pyruvate. Reaction R00258 (117835945, 117839736, 117845975, 117845035), as in step 6 of module M00171.
Step 8: Pyruvate => Phosphoenolpyruvate. ATP + Pyruvate + Orthophosphate <=> AMP + Phosphoenolpyruvate + Diphosphate (R00206, EC 2.7.9.1). Catalysed by pyruvate, orthophosphate dikinase: 117840767, 117850669.

## C4-dicarboxylic acid cycle, NADP - malic enzyme type (module M00172, complete in this genome)
Step 1: Phosphoenolpyruvate => Oxaloacetate. Reaction R00345 (117835252, 117843888, 117854270, 117858341, 117858575), as in step 1 of module M00171.
Step 2: Oxaloacetate => (S)-Malate. (S)-Malate + NADP+ <=> Oxaloacetate + NADPH + H+ (R00343, EC 1.1.1.82). Catalysed by malate dehydrogenase (NADP+): 117842197, 117859844.
Step 3: (S)-Malate <=> Pyruvate + CO2. (S)-Malate + NADP+ <=> Pyruvate + CO2 + NADPH + H+ (R00216, EC 1.1.1.40). Catalysed by malate dehydrogenase (oxaloacetate-decarboxylating)(NADP+): 117847164, 117857444, 117857858, 117859105.
Step 4: Pyruvate => Phosphoenolpyruvate. Reaction R00206 (117840767, 117850669), as in step 8 of module M00171.

## Reductive pentose phosphate cycle (Calvin cycle) (module M00165, partly present)
Step 1: CO2 + D-Ribulose 1,5-bisphosphate => 3-Phospho-D-glycerate. D-Ribulose 1,5-bisphosphate + CO2 + H2O <=> 2 3-Phospho-D-glycerate (R00024, EC 4.1.1.39). Catalysed by ribulose-bisphosphate carboxylase large chain: 117839279, rbcL (26047827); ribulose-bisphosphate carboxylase small chain: 117846999, 117850089.
Step 2: 3-Phospho-D-glycerate => 3-Phospho-D-glyceroyl phosphate. Reaction R01512.
Step 3: 3-Phospho-D-glyceroyl phosphate => D-Glyceraldehyde 3-phosphate. D-Glyceraldehyde 3-phosphate + Orthophosphate + NAD+ <=> 3-Phospho-D-glyceroyl phosphate + NADH + H+ (R01061, EC 1.2.1.12). Catalysed by glyceraldehyde 3-phosphate dehydrogenase (phosphorylating): 117855969.
Step 4: D-Glyceraldehyde 3-phosphate <=> Glycerone phosphate (R01015, EC 5.3.1.1). Catalysed by triosephosphate isomerase (TIM): 117856538.
Step 5: D-Glyceraldehyde 3-phosphate + Glycerone phosphate => D-Fructose 1,6-bisphosphate. D-Fructose 1,6-bisphosphate <=> Glycerone phosphate + D-Glyceraldehyde 3-phosphate (R01068, EC 4.1.2.13). Catalysed by fructose-bisphosphate aldolase, class I: 117833916, 117852177, 117854880, 117857168, 117857465, 117863190.
Step 6: D-Fructose 1,6-bisphosphate => D-Fructose 6-phosphate. D-Fructose 1,6-bisphosphate + H2O <=> D-Fructose 6-phosphate + Orthophosphate (R00762, EC 3.1.3.11). Catalysed by fructose-1,6-bisphosphatase I: 117838929, 117848483, 117852288, 117858559.
Step 7: D-Fructose 6-phosphate + D-Glyceraldehyde 3-phosphate <=> D-Erythrose 4-phosphate + D-Xylulose 5-phosphate (R01067, EC 2.2.1.1). Catalysed by transketolase: 117852393, 117853300, 117856847.
Step 8: D-Erythrose 4-phosphate + Glycerone phosphate => Sedoheptulose 1,7-bisphosphate. Sedoheptulose 1,7-bisphosphate <=> Glycerone phosphate + D-Erythrose 4-phosphate (R01829, EC 4.1.2.13). Catalysed by fructose-bisphosphate aldolase, class I: 117833916, 117852177, 117854880, 117857168, 117857465, 117863190.
Step 9: From the product of step 7: D-Erythrose 4-phosphate + D-Fructose 6-phosphate => Sedoheptulose 7-phosphate + D-Glyceraldehyde 3-phosphate. Sedoheptulose 7-phosphate + D-Glyceraldehyde 3-phosphate <=> D-Erythrose 4-phosphate + D-Fructose 6-phosphate (R08575, EC 2.2.1.2). Catalysed by transaldolase: 117857288, 117861379.
Step 10: From the product of step 8: Sedoheptulose 1,7-bisphosphate => Sedoheptulose 7-phosphate. Sedoheptulose 1,7-bisphosphate + H2O <=> Sedoheptulose 7-phosphate + Orthophosphate (R01845, EC 3.1.3.37). Catalysed by sedoheptulose-bisphosphatase: 117858624.
Step 11: Sedoheptulose 7-phosphate + D-Glyceraldehyde 3-phosphate <=> D-Ribose 5-phosphate + D-Xylulose 5-phosphate (R01641, EC 2.2.1.1). Catalysed by transketolase: 117852393, 117853300, 117856847.
Step 12: D-Ribose 5-phosphate <=> D-Ribulose 5-phosphate (R01056, EC 5.3.1.6). Catalysed by ribose 5-phosphate isomerase A: 117838367, 117843523, 117849450, 117865872.
Step 13: From the product of step 11: D-Xylulose 5-phosphate => D-Ribulose 5-phosphate. D-Ribulose 5-phosphate <=> D-Xylulose 5-phosphate (R01529, EC 5.1.3.1). Catalysed by ribulose-phosphate 3-epimerase: 117837357, 117843628.
Step 14: D-Ribulose 5-phosphate => D-Ribulose 1,5-bisphosphate. Reaction R01523.

## Further reactions
  Oxaloacetate => Phosphoenolpyruvate. ATP + Oxaloacetate <=> ADP + Phosphoenolpyruvate + CO2 (R00341, EC 4.1.1.49). Catalysed by phosphoenolpyruvate carboxykinase (ATP): 117837447.

## Modules complete in this genome
  C4-dicarboxylic acid cycle, phosphoenolpyruvate carboxykinase type (M00170)
  C4-dicarboxylic acid cycle, NAD - malic enzyme type (M00171)
  C4-dicarboxylic acid cycle, NADP - malic enzyme type (M00172)
  CAM (Crassulacean acid metabolism), dark (M00168)
  CAM (Crassulacean acid metabolism), light (M00169)
